Exchange and demand reactions in Hydrobacter penzbergensis DSM 25353
Subsystem of EMBL GEMs Hydrobacter penzbergensis DSM 25353, a genome-scale metabolic model of Hydrobacter penzbergensis DSM 25353. It holds 153 reactions.

Boundary reactions, extracellular space, both ways: (S)-Propane-1,2-diol; D-Glucose; H2O; H+; 2-Phosphoglycolate; L-Leucine; Chloride; 5-Dehydro-D-gluconate; L-Arabinose; 4-Aminobutanoate; Acetaldehyde; Acetate; N-Acetylneuraminate; Phosphate; R Acetoin; Adenosine; Inosine; Ammonium; 2-Oxoglutarate; L-Malate; D-Alanyl-D-alanine; L-Asparagine; L-Arginine; Cys-Gly; Maltose; Maltotriose; Starch n=1200 repeat units (300 repeat units amylose, 900 repeat units amylopectin, corresponds to potatoe starch); Amylose (n=300 repeat units, alpha-1,4-glc); D Arabinose; Fe3+; L-Lysine; Ornithine; L-Aspartate; Arsenite; Arsenate; Potassium; L-Proline; Cellobiose; Methanol; Butyrate (n-C4:0); Benzoate; Calcium; Catechol; Citrate; Magnesium; Mn2+; Co2+; Zinc; Succinate; Formate; CO2; Cu2+; Cu+; O2; L-Glutamate; Cytidine; Diacetyl; Deoxyadenosine; Deoxyinosine; DAMP; DCMP; Deoxycytidine; DGMP; Deoxyguanosine; DIMP; D-Lactate; Deoxyribose; DUMP; Deoxyuridine; Phosphoethanolamine KDO(2)-lipid (A); D-Galacturonate; Ethanol; H2; Fe2+; Enterochelin; Fe-enterobactin; L-Fucose; Fumarate; Sn-Glycero-3-phosphoethanolamine; Glycerophosphoglycerol; D-Galactose; D-Galactarate; Reduced glutathione; D-Gluconate; D Gluconate; D-Glucuronate; Beta-1,3/1,4-glucan (Barley, n=6, Glc beta1->3,4 Glc); Beta-1,3/1,4-glucan (Barley, n=4, Glc beta1->3,4 Glc); Glycerol 3-phosphate; D-Glyceraldehyde; Glycolate; Glycogen (n=1500 repeat units) (glc alpha 1,4/6 glc); Glycerol; 4-Amino-4-deoxy-L-arabinose modified core oligosaccharide lipid A (G. metallireducens, variant 2); GMP; Guanosine; Oxidized glutathione; Hydrogen peroxide; Guanine; Hydrogen sulfide; Protoheme; 4-Hydroxyphenylacetate; Hypoxanthine; L-Idonate; L-Isoleucine; Myo-Inositol; KDO(2)-lipid IV(A); Alpha L Arabinan; Lactose; L-Lactate; Laminaribiose; Laminarin (n=30 repeat units, beta -1,3 glc); L-Lyxose; Maltoheptaose; Undecaprenyl diphosphate; NMN; Nitrite; N Ribosylnicotinamide C11H15N2O5; Nitrate; Uridine; Oxaloacetate; Undecaprenyl diphosphate galactose-rhamnose-mannose-abequose-acetyl; Orotate; Phenylacetic acid; Propionate (n-C3:0); Putrescine; Pullulan (n=1200 repeat units, alpha-1,4 and alph-1,6 bounds); Pyridoxine; Pyruvate; UDPglucose; Sulfate; L-Valine; Raffinose; Spermidine; UDPgalactose; Urea; L-Rhamnose; Shikimate; Sulfur; Thiamin; Thymidine; Thymine; Toluene; Trehalose; Undecaprenyl phosphate; Xanthosine; Xylotriose; D-Xylose; Xylobiose.

Boundary reactions, cytosol, leaves the system: P-Cresol; 5'-deoxyribose; Lipoate (protein bound); Siroheme.